One carbon pool by folate in Pediculus humanus subsp. corporis
Subsystem of Path2Models BMID000000141466, a genome-scale metabolic model of Pediculus humanus subsp. corporis. It holds 21 reactions and 11 genes.
The model assigns no subsystems; reactions are grouped by the KEGG pathway of their KEGG reaction, so a group may be only a fragment of its pathway. Arrows are two-way because the pipeline did not curate directions.

- (6R)-5,10-methylenetetrahydrofolate + dUMP ⇌ dTMP + dihydrofolate(2-) in the intracellular. 5,10-Methylenetetrahydrofolate:dUMP C-methyltransferase (EC 2.1.1.45), encoded by Phum_PHUM122980. KEGG R02101.
- H(+) + NADH(2-) + dihydrofolate(2-) ⇌ (6S)-5,6,7,8-tetrahydrofolate + NAD(+) in the intracellular. 5,6,7,8-tetrahydrofolate:NAD+ oxidoreductase (EC 1.5.1.3), encoded by Phum_PHUM574420. KEGG R00936.
- (6R)-5,10-methylenetetrahydrofolate + NAD(+) ⇌ NADH(2-) + (6R)-5,10-methenyltetrahydrofolate in the intracellular. 5,10-methylenetetrahydrofolate:NAD+ oxidoreductase (EC 1.5.1.15, 1.5.1.5), encoded by Phum_PHUM125130 or Phum_PHUM025050. KEGG R01218.
- H2O + N(1)-(5-phospho-D-ribosyl)glycinamide(1-) + (6R)-5,10-methenyltetrahydrofolate ⇌ 2 H(+) + N(2)-formyl-N(1)-(5-phospho-D-ribosyl)glycinamide(2-) + (6S)-5,6,7,8-tetrahydrofolate in the intracellular. R04326 (EC 2.1.2.2), encoded by Phum_PHUM292430. KEGG R04326.
- H(+) + N(2)-formyl-N(1)-(5-phospho-D-ribosyl)glycinamide(2-) + (6S)-5,6,7,8-tetrahydrofolate ⇌ 10-formyltetrahydrofolate(2-) + N(1)-(5-phospho-D-ribosyl)glycinamide(1-) in the intracellular. 10-Formyltetrahydrofolate:5'-phosphoribosylglycinamide formyltransferase (EC 2.1.2.2), encoded by Phum_PHUM292430 or Phum_PHUM009650 or Phum_PHUM025050. KEGG R04325.
- 10-formyltetrahydrofolate(2-) + 5-amino-1-(5-phospho-D-ribosyl)imidazole-4-carboxamide(2-) ⇌ 5-formamido-1-(5-phospho-D-ribosyl)imidazole-4-carboxamide(2-) + (6S)-5,6,7,8-tetrahydrofolate in the intracellular. 10-Formyltetrahydrofolate:5'-phosphoribosyl-5-amino-4-imidazolecarboxamide formyltransferase (EC 2.1.2.3), encoded by Phum_PHUM009650 or Phum_PHUM025050 or Phum_PHUM292430. KEGG R04560.
- (6R)-5,10-methylenetetrahydrofolate + H2O + glycine ⇌ L-serine + (6S)-5,6,7,8-tetrahydrofolate in the intracellular. 5,10-Methylenetetrahydrofolate:glycine hydroxymethyltransferase (EC 2.1.2.1), encoded by Phum_PHUM009620 or Phum_PHUM003220. KEGG R00945.
- NH4(+) + dihydrolipoylprotein + (6R)-5,10-methylenetetrahydrofolate ⇌ (6S)-5,6,7,8-tetrahydrofolate + S(8)-aminomethyldihydrolipoylprotein in the intracellular. S-aminomethyldihydrolipoylprotein:(6S)-tetrahydrofolate aminomethyltransferase (ammonia-forming) (EC 2.1.2.10), encoded by Phum_PHUM003220 or Phum_PHUM009620. KEGG R04125.
- H(+) + dihydrofolate(2-) + NADPH ⇌ NADP(+) + (6S)-5,6,7,8-tetrahydrofolate in the intracellular. 5,6,7,8-tetrahydrofolate:NADP+ oxidoreductase (EC 1.5.1.3), encoded by Phum_PHUM574420. KEGG R00939.
- H(+) + NADPH + folate ⇌ dihydrofolate(2-) + NADP(+) in the intracellular. dihydrofolate:NADP+ oxidoreductase (EC 1.5.1.3), encoded by Phum_PHUM574420. KEGG R02236.
- H(+) + NADH(2-) + folate ⇌ dihydrofolate(2-) + NAD(+) in the intracellular. dihydrofolate:NAD+ oxidoreductase (EC 1.5.1.3), encoded by Phum_PHUM574420. KEGG R02235.
- 2 H(+) + 2 NADH(2-) + folate ⇌ (6S)-5,6,7,8-tetrahydrofolate + 2 NAD(+) in the intracellular. 5,6,7,8-tetrahydrofolate:NAD+ oxidoreductase (EC 1.5.1.3), encoded by Phum_PHUM574420. KEGG R00937.
- (6S)-5,6,7,8-tetrahydrofolate + N-formylmethionyl-tRNA(fMet) ⇌ 10-formyltetrahydrofolate(2-) + Met-tRNA(Met) in the intracellular. 10-Formyltetrahydrofolate:L-methionyl-tRNA N-formyltransferase (EC 2.1.2.9), encoded by Phum_PHUM105880. KEGG R03940.
- H2O + (6R)-5,10-methenyltetrahydrofolate ⇌ H(+) + 10-formyltetrahydrofolate(2-) in the intracellular. 5,10-Methenyltetrahydrofolate 5-hydrolase (decyclizing) (EC 3.5.4.9, 6.3.4.3), encoded by Phum_PHUM025050 or Phum_PHUM125130. KEGG R01655.
- ATP + formate + (6S)-5,6,7,8-tetrahydrofolate ⇌ 10-formyltetrahydrofolate(2-) + ADP + phosphate in the intracellular. Formate:tetrahydrofolate ligase (ADP-forming) (EC 3.5.4.9, 6.3.4.3), encoded by Phum_PHUM025050 or Phum_PHUM009650 or Phum_PHUM292430. KEGG R00943.
- 2 H(+) + 2 NADPH + folate ⇌ 2 NADP(+) + (6S)-5,6,7,8-tetrahydrofolate in the intracellular. 5,6,7,8-tetrahydrofolate:NADP+ oxidoreductase (EC 1.5.1.3), encoded by Phum_PHUM574420. KEGG R00940.
- (6R)-5,10-methylenetetrahydrofolate + NADP(+) ⇌ (6R)-5,10-methenyltetrahydrofolate + NADPH in the intracellular. 5,10-methylenetetrahydrofolate:NADP+ oxidoreductase (EC 1.5.1.5), encoded by Phum_PHUM025050 or Phum_PHUM125130. KEGG R01220.
- H(+) + ATP + 5-Formyltetrahydrofolate ⇌ H(+) + (6R)-5,10-methenyltetrahydrofolate + ADP + phosphate in the intracellular. 5-Formyltetrahydrofolate cyclo-ligase (ADP-forming) (EC 6.3.3.2), encoded by Phum_PHUM173400. KEGG R02301.
- H2O + (6R)-5,10-methenyltetrahydrofolate ⇌ H(+) + 5-Formyltetrahydrofolate in the intracellular. S-Aminomethyldihydrolipoylprotein:(6S)-tetrahydrofolate aminomethyltransferase (ammonia-forming) (EC 2.1.2.10), encoded by Phum_PHUM003220. KEGG R02300.
- L-methionine zwitterion + (6S)-5,6,7,8-tetrahydrofolate ⇌ homocysteine zwitterion + 5-methyltetrahydrofolate(2-) in the intracellular. 5-Methyltetrahydrofolate:L-homocysteine S-methyltransferase (EC 2.1.1.13, 2.1.1.14), encoded by Phum_PHUM148250. KEGG R00946.
- D-alanine zwitterion + (6R)-5,10-methylenetetrahydrofolate + H2O ⇌ 2-methylserine zwitterion + (6S)-5,6,7,8-tetrahydrofolate in the intracellular. 5,10-Methylenetetrahydrofolate:D-alanine 2-hydroxymethyltransferase (EC 2.1.2.7), encoded by Phum_PHUM003220 or Phum_PHUM009620. KEGG R01225.

Genes: Phum_PHUM292430, Phum_PHUM009650, Phum_PHUM025050, Phum_PHUM122980, Phum_PHUM009620, Phum_PHUM003220, Phum_PHUM125130, Phum_PHUM574420, Phum_PHUM173400, Phum_PHUM105880, Phum_PHUM148250